Limnobacter_thiooxidans (zimmermann-kogadeeva-group/Practical_Metabolic_modelling): Lysine degradation
Organism: Limnobacter thiooxidans
3 reactions and 1 gene.
The model file names no subsystems; reactions are grouped by the subsystem or pathway that their identifiers have in BiGG, VMH, KEGG or MetaCyc, so a group may be only a fragment of its pathway.

1. ALDH_1
   H2O + (S)-Methylmalonate semialdehyde + NAD+ <=> 2 H+ + Methylmalonate + NADH  (cytosol)

2. GCDH
   Glutaryl-CoA mitochondria <=> Crotonoyl-CoA + CO2 + H+  (cytosol)

3. OGDE1
   2 Oxoadipate + Lipoamide + H+ => S-Glutaryldihydrolipoamide + CO2  (cytosol)
   Genes: contig_1_1711